Putrescine biosynthesis via agmatine pathway in Pseudomonas lini

Class: Amine and polyamine biosynthesis. Proteins placed by automatic annotation (unreviewed entries).

Sub-pathway: N-carbamoylputrescine from agmatine
Step 1 of 1: agmatine deiminase (EC 3.5.3.12). Genes: aguA (SAMN04490191_0722, A0A0J6H365)
  agmatine + H2O = N-carbamoylputrescine + NH4(+) [RHEA:18037]
